Organism: Helianthus annuus
Source: SunflowerCyc enzyme list, placed on PMN pathways by enzyme name (computationally predicted pathway/genome database)

Reactions in order:
1. 4-methyl-5-(2-phosphooxyethyl)thiazole + 4-amino-2-methyl-5-(diphosphooxymethyl)pyrimidine + H+ => thiamine phosphate + diphosphate (EC 2.5.1.3)
   enzyme: thiamine phosphate synthase, encoded by HanXRQChr16g0512011, HanXRQChr14g0427511
2. thiamine phosphate + H2O => thiamine + phosphate (EC 3.1.3.100)
   no enzyme is linked to this step in the database
3. thiamine + ATP => H+ + thiamine diphosphate + AMP (EC 2.7.6.2)
   enzyme: thiamine pyrophosphokinase, encoded by HanXRQChr05g0138301, HanXRQChr05g0139161, HanXRQChr15g0465781, HanXRQChr10g0284561

Genes (6): HanXRQChr16g0512011, HanXRQChr14g0427511, HanXRQChr05g0138301, HanXRQChr05g0139161, HanXRQChr15g0465781, HanXRQChr10g0284561

Pathway name: thiamine diphosphate biosynthesis IV (eukaryotes)

Identifier: PWY-6908
Synonyms: thiamin diphosphate biosynthesis IV (eukaryotes); vitamin B1 biosynthesis IV (eukaryotes); thiamine diphosphate biosynthesis (plants)
Pathway class: Thiamine Diphosphate Biosynthesis
Part of: superpathway of thiamine diphosphate biosynthesis III (eukaryotes)
Linked pathways: 4-amino-2-methyl-5-(diphosphooxymethyl)pyrimidine -> 4-amino-2-methyl-5-diphosphomethylpyrimidine biosynthesis II; 4-methyl-5-(2-phosphooxyethyl)thiazole -> thiazole biosynthesis III
Evidence in the reference record: computational

Summary (from the reference record of this pathway):
General Background Thiamine diphosphate, also known as vitamin B1, is known to play a fundamental role in energy metabolism. It is an essential cofactor for a variety of enzymes such as transketolase, pyruvate dehydrogenase, pyruvate decarboxylase, and α-ketoglutarate dehydrogenase [PMID 15326535]. Its discovery followed from the original early research on the anti-beriberi factor found in rice bran. Beriberi, a neurological disease, was particularly prevalent in Asia, where the refining of rice resulted in the removal of the thiamine-containing husk. Thiamine is synthesized de novo by microorganisms, plants and some lower eukaryotes (e.g. Plasmodium), but not by higher eukaryotes, which must obtain it through their diet. About This Pathway Thiamine biosynthesis is composed of the separate formation of the pyrimidine and thiazole moieties, which are subsequently coupled to form thiamine phosphate (see thiamine diphosphate biosynthesis II (Bacillus)). This pathway describes the last part of the thiamine biosynthesis pathway in Staphylococcus aureus - the coupling of the two moieties of thiamine, the thiazole and the pyrimidine, forming thiamine phosphate, and its phosphorylation to the biologically active form, thiamine diphosphate. While most bacteria achieve this phosphorylation in a single step, catalyzed by thiamine monophosphate kinase (thiL) (see thiamine diphosphate biosynthesis II (Bacillus)), eukaryotes lack that enzyme and instead utilize a pathway where thiamine phosphate is first dephosphorylated to thiamine, which is then diphosphorylated to thiamine diphosphate (see superpathway of thiamine diphosphate biosynthesis III (eukaryotes)) [PMID 19888457]. The first step in this pathway is catalyzed in Arabidopsis by the TH1 gene product, a multifunctional, chloroplast-localized protein capable of catalyzing several sequential steps in thiamine (vitamin B1) biosynthesis [PMID 17174261, 16666289]. The next step, Thiamine phosphate phosphatase, has been detected in partially purified Arabidopsis extracts, and was associated with a low molecular weight (~10 kD) protein [PMID 16666289]. However, the exact identity of this enzyme is still not known. The last step in the pathway is catalyzed in Arabidopsis by two similar cytosolic proteins, TPK1 and TPK2 [PMID 17611796]. The subcellular compartmentalization of thiamine biosynthesis is a subject of on-going investigation. While the Arabidopsis proteins TH1, ThiC, and TH1, which catalyze the early parts of the pathway, all localize to the chloroplasts [PMID 18048325, 18332905, 17174261, 11575719], the downstream TPK1 and TPK2 enzymes are both cytosolic in Arabidopsis [PMID 17611796], suggesting that intermediates in the vitamin B1 biosynthesis pathway may need to be transported out of organelles for TPP synthesis to be completed.
